Organism: Micromonospora polyrhachis. Proteins placed by automatic annotation (unreviewed entries).

Sub-pathway: (S)-tetrahydrodipicolinate from L-aspartate
Step 1 of 4: aspartate kinase (EC 2.7.2.4). Genes: FHR38_003159 (A0A7W7SRV5)
  L-aspartate + ATP = 4-phospho-L-aspartate + ADP [RHEA:23776]
Step 2 of 4: aspartate-semialdehyde dehydrogenase (EC 1.2.1.11). Genes: asd (FHR38_003160, A0A7W7SSB5), asd (FHR38_004199, A0A7W7WQP5)
  L-aspartate 4-semialdehyde + phosphate + NADP(+) = 4-phospho-L-aspartate + NADPH + H(+) [RHEA:24284]
Step 3 of 4: 4-hydroxy-tetrahydrodipicolinate synthase (EC 4.3.3.7). Genes: dapA (FHR38_001134, A0A7W7SMZ2)
  L-aspartate 4-semialdehyde + pyruvate = (2S,4S)-4-hydroxy-2,3,4,5-tetrahydrodipicolinate + H2O + H(+) [RHEA:34171]
Step 4 of 4: 4-hydroxy-tetrahydrodipicolinate reductase (EC 1.17.1.8). Genes: dapB (FHR38_001143, A0A7W7WN25)
  (S)-2,3,4,5-tetrahydrodipicolinate + NAD(+) + H2O = (2S,4S)-4-hydroxy-2,3,4,5-tetrahydrodipicolinate + NADH + H(+) [RHEA:35323]
  (S)-2,3,4,5-tetrahydrodipicolinate + NADP(+) + H2O = (2S,4S)-4-hydroxy-2,3,4,5-tetrahydrodipicolinate + NADPH + H(+) [RHEA:35331]

Sub-pathway: LL-2,6-diaminopimelate from (S)-tetrahydrodipicolinate (succinylase route)
Step 1 of 3: 2,3,4,5-tetrahydropyridine-2,6-dicarboxylate N-succinyltransferase (EC 2.3.1.117). Genes: dapD (FHR38_003802, A0A7W7SSC5)
  (S)-2,3,4,5-tetrahydrodipicolinate + succinyl-CoA + H2O = (S)-2-succinylamino-6-oxoheptanedioate + CoA [RHEA:17325]

Sub-pathway: DL-2,6-diaminopimelate from LL-2,6-diaminopimelate
Step 1 of 1: diaminopimelate epimerase (EC 5.1.1.7). Genes: dapF (FHR38_001066, A0A7W7WNL8)
  (2S,6S)-2,6-diaminopimelate = meso-2,6-diaminopimelate [RHEA:15393]

Sub-pathway: L-lysine from DL-2,6-diaminopimelate
Step 1 of 1: diaminopimelate decarboxylase (EC 4.1.1.20). Genes: lysA (FHR38_004023, A0A7W7WQR6)
  meso-2,6-diaminopimelate + H(+) = L-lysine + CO2 [RHEA:15101]

Pathway: L-lysine biosynthesis via DAP pathway (amino-acid biosynthesis) in Micromonospora polyrhachis.
